A KEGG organism pathway
Organism: Komagataeibacter europaeus (Prokaryotes > Bacteria > Alphaproteobacteria > Komagataeibacter)
Derived from the reference map by orthology, which does not show that the pathway is active here.
Only part of this genome's gene assignments is listed here.

## Reactions
5-Hydroxy-L-tryptophan => Serotonin. 5-Hydroxy-L-tryptophan <=> Serotonin + CO2 (R02701, EC 4.1.1.28). Catalysed by aromatic-L-amino-acid/L-tryptophan decarboxylase: S101446_00937.
L-Tryptophan => Tryptamine. L-Tryptophan <=> Tryptamine + CO2 (R00685, EC 4.1.1.105, 4.1.1.28). Catalysed by aromatic-L-amino-acid/L-tryptophan decarboxylase: S101446_00937.
3-Hydroxyanthranilate => Cinnavalininate. 2 3-Hydroxyanthranilate + 4 Oxygen <=> Cinnavalininate + 2 Superoxide + 2 Hydrogen peroxide + 2 H+ (R02670, EC 1.11.1.6). Catalysed by catalase: katE (S101446_00414).
Indole-3-acetaldehyde => Indole-3-acetate. Indole-3-acetaldehyde + NAD+ + H2O <=> Indole-3-acetate + NADH + H+ (R02678, EC 1.2.1.3). Catalysed by aldehyde dehydrogenase (NAD+): S101446_00292.
(Indol-3-yl)acetamide => Indole-3-acetate. (Indol-3-yl)acetamide + H2O <=> Indole-3-acetate + Ammonia (R03096, EC 3.5.1.4). Catalysed by amidase: gatA (S101446_00344).
3-Indoleacetonitrile => Indole-3-acetate. 3-Indoleacetonitrile + 2 H2O <=> Indole-3-acetate + Ammonia (R03093, EC 3.5.5.1). Catalysed by nitrilase: S101446_03218.
3-Hydroxykynurenamine => 4,8-Dihydroxyquinoline. 3-Hydroxykynurenamine + Oxygen <=> 4,8-Dihydroxyquinoline + Ammonia + Hydrogen peroxide (R04907, EC 1.4.3.4). Catalysed by monoamine oxidase: aofH (S101446_00214), S101446_00419.
2-Oxoadipate => Glutaryl-CoA. 2-Oxoadipate + CoA + NAD+ <=> Glutaryl-CoA + CO2 + NADH + H+ (R01933, EC 1.2.1.-). Catalysed by dihydrolipoyl dehydrogenase: pdhD (S101446_01148), S101446_02462; 2-oxoglutarate dehydrogenase E2 component (dihydrolipoamide succinyltransferase): S101446_02461.
5-Hydroxykynurenine => 5-Hydroxykynurenamine. 5-Hydroxykynurenamine + CO2 <=> 5-Hydroxykynurenine (R04909, EC 4.1.1.28). Catalysed by aromatic-L-amino-acid/L-tryptophan decarboxylase: S101446_00937.
5-Hydroxykynurenamine => 4,6-Dihydroxyquinoline. 5-Hydroxykynurenamine + H2O + Oxygen <=> 4,6-Dihydroxyquinoline + Ammonia + Hydrogen peroxide + H2O (R04908, EC 1.4.3.4). Catalysed by monoamine oxidase: aofH, S101446_00419.
Serotonin => 5-Hydroxyindoleacetaldehyde. Serotonin + H2O + Oxygen <=> 5-Hydroxyindoleacetaldehyde + Ammonia + Hydrogen peroxide (R02908, EC 1.4.3.4). Catalysed by monoamine oxidase: aofH, S101446_00419.
5-Hydroxyindoleacetaldehyde => 5-Hydroxyindoleacetate. 5-Hydroxyindoleacetaldehyde + NAD+ + H2O <=> 5-Hydroxyindoleacetate + H+ + NADH (R04903, EC 1.2.1.3). Catalysed by aldehyde dehydrogenase (NAD+): S101446_00292.
Tryptamine => Indole-3-acetaldehyde. Tryptamine + H2O + Oxygen <=> Indole-3-acetaldehyde + Ammonia + Hydrogen peroxide (R02173, EC 1.4.3.4). Catalysed by monoamine oxidase: aofH, S101446_00419.

The pathway described above: Tryptophan metabolism - Komagataeibacter europaeus
KEGG pathway keu00380
Class: Metabolism > Amino acid metabolism
